Organism: Letharia lupina. Proteins placed by automatic annotation (unreviewed entries).

Member: thymidylate synthase (EC 2.1.1.45). Genes: HO133_010148 (A0A8H6CK07)
  dUMP + (6R)-5,10-methylene-5,6,7,8-tetrahydrofolate = 7,8-dihydrofolate + dTMP [RHEA:12104]

Pathway: dTTP biosynthesis (pyrimidine metabolism) in Letharia lupina.
